# Scf00151.g10675 targets

Organism: Utricularia gibba
Source: PlantRegMap
Method: promoter motif matches that lie in conserved elements or pass the FunTFBS conservation filter

Targets with a functional binding site (FunTFBS) (4):
Scf00339.g15801, Scf00339.g15802, Scf00403.g17073, Scf01076.g23605

Targets with a motif in a conserved element (44):
Scf00003.g636, Scf00004.g770, Scf00012.g1867, Scf00012.g1911, Scf00013.g2022, Scf00014.g2138, Scf00016.g2380, Scf00019.g2649, Scf00022.g3054, Scf00031.g3837, Scf00043.g4899, Scf00043.g4946, Scf00048.g5299, Scf00060.g6196, Scf00069.g6773, Scf00111.g9024, Scf00140.g10278, Scf00161.g11067, Scf00192.g12064, Scf00200.g12353, Scf00201.g12369, Scf00222.g13056, Scf00224.g13081, Scf00277.g14458, Scf00297.g14964,
Scf00334.g15684, Scf00335.g15719, Scf00351.g16073, Scf00368.g16409, Scf00368.g16410, Scf00370.g16412, Scf00370.g16423, Scf00417.g17320, Scf00419.g17364, Scf00486.g18451, Scf00546.g19304, Scf00588.g19810, Scf00670.g20673, Scf00723.g21156, Scf00764.g21545, Scf00814.g21979, Scf00869.g22375, Scf01143.g23919, Scf01188.g24091
